Gluconeogenesis in Corynebacterium heidelbergense

Class: Carbohydrate biosynthesis. Proteins placed by automatic annotation (unreviewed entries).

Member: phosphoenolpyruvate carboxykinase (GTP) (EC 4.1.1.32). Genes: pckG (DLJ54_09730, A0A364V3I0)
  oxaloacetate + GTP = phosphoenolpyruvate + GDP + CO2 [RHEA:10388]
Member: fructose-bisphosphatase (EC 3.1.3.11). Genes: glpX (DLJ54_07695, A0A364V4K9)
  beta-D-fructose 1,6-bisphosphate + H2O = beta-D-fructose 6-phosphate + phosphate [RHEA:11064]
Member: glucose-6-phosphate isomerase (EC 5.3.1.9). Genes: pgi (DLJ54_09510, A0A364V3L5)
  alpha-D-glucose 6-phosphate = beta-D-fructose 6-phosphate [RHEA:11816]
Member: triose-phosphate isomerase (EC 5.3.1.1). Genes: tpiA (DLJ54_00055, A0A364V917)
  D-glyceraldehyde 3-phosphate = dihydroxyacetone phosphate [RHEA:18585]
